Pathway: D-Amino acid metabolism - Moraxella canis
KEGG pathway mcah00470
Organism: Moraxella canis (Prokaryotes > Bacteria > other Gammaproteobacteria > Moraxella)
Projected from a reference pathway through KEGG orthologs, so not all of it need apply to this organism.
Only part of this genome's gene assignments is listed here.
Class: Metabolism > Metabolism of other amino acids

Reactions:
  L-Arginine <=> D-Arginine (R00567, EC 5.1.1.10). Catalysed by amino-acid racemase: alr (U0021_01020).
  L-Alanine <=> D-Alanine (R00401, EC 5.1.1.1). Catalysed by alanine racemase: alr (U0021_00640).
  L-Glutamine <=> D-Glutamine (R00579, EC 5.1.1.10). Catalysed by amino-acid racemase: alr.
  D-Glutamate => UDP-N-acetylmuramoyl-L-alanyl-D-glutamate. ATP + UDP-N-acetylmuramoyl-L-alanine + D-Glutamate <=> ADP + Orthophosphate + UDP-N-acetylmuramoyl-L-alanyl-D-glutamate (R02783, EC 6.3.2.9). Catalysed by UDP-N-acetylmuramoylalanine--D-glutamate ligase: murD (U0021_03090).
  L-Glutamate <=> D-Glutamate (R00260, EC 5.1.1.3). Catalysed by glutamate racemase: murI (U0021_05985).
  L-Serine <=> D-Serine (R00589, EC 5.1.1.10). Catalysed by amino-acid racemase: alr.
  L-Ornithine <=> D-Ornithine (R00672, EC 5.1.1.10). Catalysed by amino-acid racemase: alr.
  L-Cysteine <=> D-Cysteine (R00903, EC 5.1.1.10). Catalysed by amino-acid racemase: alr.
  LL-2,6-Diaminoheptanedioate <=> meso-2,6-Diaminoheptanedioate (R02735, EC 5.1.1.7). Catalysed by diaminopimelate epimerase: dapF (U0021_02935).
  meso-2,6-Diaminoheptanedioate => L-Lysine. meso-2,6-Diaminoheptanedioate <=> L-Lysine + CO2 (R00451, EC 4.1.1.20). Catalysed by diaminopimelate decarboxylase: lysA (U0021_02930).
  L-Lysine <=> D-Lysine (R00460, EC 5.1.1.10). Catalysed by amino-acid racemase: alr.
